Lipid IV(A) biosynthesis in Methylobacterium phyllostachyos

Class: Glycolipid biosynthesis. Proteins placed by automatic annotation (unreviewed entries).

Sub-pathway: lipid IV(A) from (3R)-3-hydroxytetradecanoyl-[acyl-carrier-protein] and UDP-N-acetyl-alpha-D-glucosamine
Step 1 of 6: acyl-[acyl-carrier-protein]--UDP-N-acetylglucosamine O-acyltransferase (EC 2.3.1.129). Genes: lpxA (SAMN05216360_101245, A0A1G9RGD6)
  a (3R)-hydroxyacyl-[ACP] + UDP-N-acetyl-alpha-D-glucosamine = a UDP-3-O-[(3R)-3-hydroxyacyl]-N-acetyl-alpha-D-glucosamine + holo-[ACP] [RHEA:67812]
Step 2 of 6: UDP-3-O-acyl-N-acetylglucosamine deacetylase (EC 3.5.1.108). Genes: lpxC (SAMN05216360_106179, A0A1G9Z9Q0), lpxC (SAMN05216360_114141, A0A1H0GLX5)
  a UDP-3-O-[(3R)-3-hydroxyacyl]-N-acetyl-alpha-D-glucosamine + H2O = a UDP-3-O-[(3R)-3-hydroxyacyl]-alpha-D-glucosamine + acetate [RHEA:67816]
Step 6 of 6: tetraacyldisaccharide 4'-kinase (EC 2.7.1.130). Genes: lpxK (SAMN05216360_11365, A0A1H0FS11)
  a lipid A disaccharide + ATP = a lipid IVA + ADP + H(+) [RHEA:67840]
